One subsystem of Gut microbiome atlas model msp_0992, a genome-scale metabolic model of unclassified Methanomassiliicoccaceae (metagenomic species pangenome msp_0992): 40 reactions.
The model file names no subsystems; reactions are grouped by the subsystem or pathway that their identifiers have in BiGG, VMH, KEGG or MetaCyc, so a group may be only a fragment of its pathway.

- 2 5-Aminolevulinate -> 2 H2O + H+ + Porphobilinogen in the cytosol. 5-Aminolevulinate hydro-lyase(adding 5-aminolevulinate and (EC 4.2.1.24), no gene assigned.
- H2O + 4 Porphobilinogen -> 4 NH3 + Hydroxymethylbilane in the cytosol. Porphobilinogen ammonia-lyase (polymerizing) (EC 2.5.1.61, 4.3.1.8), no gene assigned.
- Hydroxymethylbilane <-> H2O + UroporphyrinogenIII in the cytosol. Hydroxymethylbilane hydro-lyase(cyclizing) (EC 4.2.1.75), no gene assigned.
- 2 S-Adenosyl-L-methionine + UroporphyrinogenIII <-> 2 S-Adenosyl-homocysteine + 2 H+ + Precorrin 2 in the cytosol. S-Adenosyl-L-methionine:uroporphyrin-III C-methyltransferase (EC 2.1.1.107), no gene assigned.
- S-Adenosyl-L-methionine + H+ + Precorrin 2 <-> S-Adenosyl-homocysteine + Precorrin 3A in the cytosol. S-Adenosyl-L-methionine:precorrin-4 C20-methyltransferase (EC 2.1.1.130), no gene assigned.
- 2 S-Adenosyl-L-methionine + Precorrin 6B <-> CO2 + 2 S-Adenosyl-homocysteine + 2 H+ + Precorrin 8 in the cytosol. S-Adenosyl-L-methionine:1-precorrin-6Y C5,15-methyltransferase (EC 2.1.1.132), no gene assigned.
- S-Adenosyl-L-methionine + Precorrin 3B <-> S-Adenosyl-homocysteine + 2 H+ + Precorrin 4 in the cytosol. S-Adenosyl-L-methionine:precorrin-3B C17-methyltransferase (EC 2.1.1.131), no gene assigned.
- S-Adenosyl-L-methionine + Precorrin 4 <-> S-Adenosyl-homocysteine + H+ + Precorrin 5 in the cytosol. S-adenosyl-L-methionine:precorrin-4 C11 methyltransferase (EC 2.1.1.133), no gene assigned.
- S-Adenosyl-L-methionine + Cobalt-precorrin 3 <-> S-Adenosyl-homocysteine + H+ + Cobalt-precorrin 4 in the cytosol. precorrin-3B C17-methyltransferase (EC 2.1.1.131), no gene assigned.
- S-Adenosyl-L-methionine + Cobalt-precorrin 4 <-> S-Adenosyl-homocysteine + Cobalt-precorrin 5 in the cytosol. cobalt-precorrin-4 methyltransferase (EC 2.1.1.133), no gene assigned.
- S-Adenosyl-homocysteine + H+ + Cobalt-precorrin 6 -> S-Adenosyl-L-methionine + Cobalt-precorrin 5B in the cytosol. rxn07587 (EC 2.1.1.195), no gene assigned.
- S-Adenosyl-L-methionine + Cobalt-precorrin 2 <-> S-Adenosyl-homocysteine + Cobalt-factor III in the cytosol. S-adenosyl-L-methionine:cobalt-factor-II C20-methyltransferase (EC 2.1.1.151), no gene assigned.
- H+ + Acetaldehyde + Cobalt-precorrin 5B -> H2O + Cobalt-precorrin 5 in the cytosol. rxn07586 (EC 3.7.1.12), no gene assigned.
- H+ + Precorrin 8 <-> Hydrogenobyrinate in the cytosol. Precorrin 8X 11,12-methylmutase (EC 5.4.1.2), no gene assigned.
- 2 H2O + 2 ATP + 2 L-Glutamine + Hydrogenobyrinate <-> 2 ADP + 2 Phosphate + 2 L-Glutamate + 2 H+ + Hydrogenobyrinate diamide in the cytosol. rxn06887 (EC 6.3.5.9), no gene assigned.
- 4 H2O + 4 ATP + 4 L-Glutamine + Adenosyl cobyrinate diamide <-> 4 ADP + 4 Phosphate + 4 L-Glutamate + 4 H+ + Adenosylcobyric acid in the cytosol. adenosylcobyric acid synthase (glutamine-hydrolysing) (EC 6.3.5.10), no gene assigned.
- ATP + L-Glutamate + H+ + tRNA-Glu -> PPi + AMP + L-Glutamyl-tRNA-Glu in the cytosol. L-Glutamate:tRNA(Glu) ligase (AMP-forming) (EC 6.1.1.17, 6.1.1.24), no gene assigned.
- NADPH + H+ + L-Glutamyl-tRNA-Glu <-> NADP + L-Glutamate1-semialdehyde + tRNA-Glu in the cytosol. L-glutamate-semialdehyde: NADP+ (EC 1.2.1.70), no gene assigned.
- 5-Aminolevulinate <-> L-Glutamate1-semialdehyde in the cytosol. (S)-4-Amino-5-oxopentanoate 4,5-aminomutase (EC 5.4.3.8), no gene assigned.
- 2 H2O + 2 ATP + 2 L-Glutamine + Cobyrinate <-> 2 ADP + 2 Phosphate + 2 L-Glutamate + 2 H+ + Cob(II)yrinate diamide in the cytosol. rxn06979 (EC 6.3.1.-), no gene assigned.
- H2O + ATP + Co2+ + Hydrogenobyrinate diamide <-> ADP + Phosphate + 2 H+ + Cob(II)yrinate diamide in the cytosol. cobaltochelatase (EC 6.6.1.2), no gene assigned.
- ATP + (R)-1-Aminopropan-2-yl phosphate + Adenosylcobyric acid <-> ADP + Phosphate + 2 H+ + Adenosyl cobinamide phosphate in the cytosol. adenosylcobyric acid:(R)-1-aminopropan-2-yl phosphate ligase (EC 6.3.1.10), no gene assigned.
- GTP + H+ + Adenosyl cobinamide phosphate <-> PPi + Adenosylcobinamide-GDP in the cytosol. Adenosyl cobinamide phosphate guanyltransferase (EC 2.7.7.62), no gene assigned.
- alpha-Ribazole + Adenosylcobinamide-GDP <-> GMP + Calomide in the cytosol. Adenosylcobalamin 5'-phosphate synthase (EC 2.7.8.26), no gene assigned.
- ATP + Cbl <-> Calomide + Triphosphate in the cytosol. cob(I)alamin adenosyltransferase (EC 2.5.1.17), no gene assigned.
- Triphosphate + Adenosyl cobyrinate diamide -> ATP + Cob(I)yrinate diamide in the cytosol. ATP:cob(I)yrinic acid-a,c-diamide Cobeta-adenosyltransferase (EC 2.5.1.17), no gene assigned.
- Triphosphate + Adenosyl cobinamide -> ATP + Cobinamide in the cytosol. ATP:cobinamide Cobeta-adenosyltransferase (EC 2.5.1.17), no gene assigned.
- 4 H+ + UroporphyrinogenIII <-> 4 CO2 + CoproporphyrinogenIII in the cytosol. Uroporphyrinogen-III carboxy-lyase (EC 4.1.1.37), no gene assigned.
- 2 H+ + Siroheme -> Sirohydrochlorin + Fe2+ in the cytosol. S-Adenosyl-L-methionine:uroporphyrin-III C-methyltransferase (EC 4.99.1.4), no gene assigned.
- NADH + H+ + Sirohydrochlorin -> NAD + Precorrin 2 in the cytosol. S-Adenosyl-L-methionine:uroporphyrin-III C-methyltransferase (EC 1.3.1.76, 2.1.1.107), no gene assigned.
- H2O + ATP + Mg + Protoporphyrin <-> ADP + Phosphate + 3 H+ + Mg-protoporphyrin IX in the cytosol. Mg-protoporphyrin IX magnesium-lyase (EC 6.6.1.1), no gene assigned.
- Nicotinate ribonucleotide + Dimethylbenzimidazole <-> H+ + Niacin + alpha-Ribazole 5'-phosphate in the cytosol. Nicotinate-nucleotide:dimethylbenzimidazole (EC 2.4.2.21), no gene assigned.
- H2O + alpha-Ribazole 5'-phosphate -> Phosphate + H+ + alpha-Ribazole in the cytosol. alpha-ribazole 5-phosphate phosphatase (EC 3.1.3.73), no gene assigned.
- 4 H+ + UroporphyrinogenI <-> 4 CO2 + CoproporphyrinogenI in the cytosol. Uroporphyrinogen I carboxy-lyase (EC 4.1.1.37), no gene assigned.
- NADP + Precorrin 6B <-> NADPH + H+ + Precorrin 6A in the cytosol. precorrin-6Y:NADP+ oxidoreductase (EC 1.3.1.54), no gene assigned.
- Cobalt-precorrin 2 -> 2 H+ + Co2+ + Sirohydrochlorin in the cytosol. sirohydrochlorin cobalt-lyase (EC 4.99.1.3), no gene assigned.
- NADPH + H+ + Cobalt-precorrin 6 <-> NADP + Cobalt-precorrin 6B in the cytosol. precorrin-6A reductase (EC 1.3.1.54), no gene assigned.
- Cobalt-precorrin 8 <-> Cobyrinate in the cytosol. precorrin-8X methylmutase (EC 5.4.1.2), no gene assigned.
- H+ + L-Threonine phosphate -> CO2 + (R)-1-Aminopropan-2-yl phosphate in the cytosol. L-threonine-O-3-phosphate carboxy-lyase (EC 4.1.1.81), no gene assigned.
- ADP + Phosphate + H+ + Adenosyl cobinamide -> ATP + 1-Aminopropan-2-ol + Adenosylcobyric acid in the cytosol. adenosylcobyric acid:(R)-1-aminopropan-2-ol ligase (ADP-forming) (EC 6.3.1.10), no gene assigned.

Subsystem: Porphyrin and chlorophyll metabolism